# RNA processing > RNA surveillance > exosome complex > EXO9 core complex

Organism: Olea europaea
Source: MapMan bin assignment (PLAZA 5.0)

RNA processing > RNA surveillance > exosome complex > EXO9 core complex > component RRP40 (2):
- Oeu005668.1
- Oeu035987.1

RNA processing > RNA surveillance > exosome complex > EXO9 core complex > component RRP41 (1):
Oeu036584.1

RNA processing > RNA surveillance > exosome complex > EXO9 core complex > component RRP42 (2):
Oeu009627.1, Oeu027351.4

RNA processing > RNA surveillance > exosome complex > EXO9 core complex > component RRP43 (1):
Oeu017945.1

RNA processing > RNA surveillance > exosome complex > EXO9 core complex > component RRP45 (1):
- Oeu025886.1

RNA processing > RNA surveillance > exosome complex > EXO9 core complex > component RRP4 (2):
- Oeu047890.1
- Oeu006227.1

RNA processing > RNA surveillance > exosome complex > EXO9 core complex > component CSL4 (1):
Oeu001248.1

Identifier: 16.4.1.1
Parent bin: RNA processing > RNA surveillance > exosome complex
Child terms with annotated genes: RNA processing > RNA surveillance > exosome complex > EXO9 core complex > component RRP40 (2); RNA processing > RNA surveillance > exosome complex > EXO9 core complex > component RRP41 (1); RNA processing > RNA surveillance > exosome complex > EXO9 core complex > component RRP42 (2); RNA processing > RNA surveillance > exosome complex > EXO9 core complex > component RRP43 (1); RNA processing > RNA surveillance > exosome complex > EXO9 core complex > component RRP45 (1); RNA processing > RNA surveillance > exosome complex > EXO9 core complex > component RRP4 (2); RNA processing > RNA surveillance > exosome complex > EXO9 core complex > component CSL4 (1)
